Organism: Marinobacterium marinum. Proteins placed by automatic annotation (unreviewed entries).

Sub-pathway: L-valine from pyruvate
Step 1 of 4: acetolactate synthase (EC 2.2.1.6). Genes: H1S06_01755 (A0A7W1WVP7), ilvN (H1S06_01750, A0A7W1WVP9)
  2 pyruvate + H(+) = (2S)-2-acetolactate + CO2 [RHEA:25249]
Step 2 of 4: ketol-acid reductoisomerase (NADP(+)) (EC 1.1.1.86); ketol-acid reductoisomerase [NAD(P)(+)] (EC 1.1.1.383). Genes: ilvC (H1S06_01720, A0A7W2AB38)
  (2R)-2,3-dihydroxy-3-methylbutanoate + NADP(+) = (2S)-2-acetolactate + NADPH + H(+) [RHEA:22068]
  (2R,3R)-2,3-dihydroxy-3-methylpentanoate + NADP(+) = (S)-2-ethyl-2-hydroxy-3-oxobutanoate + NADPH + H(+) [RHEA:13493]
Step 3 of 4: dihydroxy-acid dehydratase (EC 4.2.1.9). Genes: ilvD (H1S06_14785, A0A7W2AC57)
  (2R,3R)-2,3-dihydroxy-3-methylpentanoate = (S)-3-methyl-2-oxopentanoate + H2O [RHEA:27694]
  (2R)-2,3-dihydroxy-3-methylbutanoate = 3-methyl-2-oxobutanoate + H2O [RHEA:24809]
Step 4 of 4: branched-chain-amino-acid transaminase (EC 2.6.1.42). Genes: H1S06_14840 (A0A7W1X0P0)
  L-valine + 2-oxoglutarate = 3-methyl-2-oxobutanoate + L-glutamate [RHEA:24813]
  L-isoleucine + 2-oxoglutarate = (S)-3-methyl-2-oxopentanoate + L-glutamate [RHEA:24801]
  L-leucine + 2-oxoglutarate = 4-methyl-2-oxopentanoate + L-glutamate [RHEA:18321]

Pathway: L-valine biosynthesis (amino-acid biosynthesis) in Marinobacterium marinum.
